apigenin glycosides biosynthesis

Organism: Zea mays B73
Source: MaizeGDB_E2P2_B73 E2P2 pathway table (computationally predicted pathway/genome database)

Steps:
1. apigenin + UDP-α-D-glucose => 7-O-β-D-glucosyl-apigenin + UDP + H+ (EC 2.4.1.81; RXN-5021)
   no enzyme is linked to this step in the database
2. 7-O-β-D-glucosyl-apigenin + malonyl-CoA => apigenin 7-O(6-malonyl-β-D-glucoside) + coenzyme A (EC 2.3.1.115; RXN-9700)
   enzyme: isoflavone-7-O-beta-glucoside 6''-O-malonyltransferase, encoded by Zm00001eb095790, Zm00001eb191180, Zm00001eb225820, Zm00001eb414810
3. UDP-β-L-rhamnose + 7-O-β-D-glucosyl-apigenin => apigenin 7-O-neohesperidoside + UDP + H+ (EC 2.4.1.236; RXN-9699)
   no enzyme is linked to this step in the database
   follows step 1
4. 7-O-β-D-glucosyl-apigenin + UDP-D-apiose => H+ + 7-O-(β-D-apiofuranosyl-(1-2)-β-D-glucosyl)-apigenin + UDP (EC 2.4.2.25; FLAVONE-APIOSYLTRANSFERASE-RXN)
   no enzyme is linked to this step in the database
   follows step 1
5. UDP-α-D-glucose + 7-O-β-D-glucosyl-apigenin => apigenin-7-O-gentiobioside + UDP + H+ (EC 2.4.1.-; RXN-13800)
   no enzyme is linked to this step in the database
   follows step 1

Genes (4): Zm00001eb095790, Zm00001eb191180, Zm00001eb225820, Zm00001eb414810

Identifier: PWY-6010
Pathway class: Flavone Biosynthesis
Linked pathways: apigenin -> luteolin biosynthesis
Expected taxonomic range: Viridiplantae
Expected taxonomic range: Viridiplantae
References: PMID 5058406, 6497385, 1939145, 16137727, 11130659, 12224601, 18645020

Summary (from the reference record of this pathway):
Flavonoids are highly diverse class of plant secondary metabolites (with about 9000 compounds have been identified so far [PMID 16137727] synthesized by the phenylpropanoid pathway. They exhibit a wide range of biological functions in higher plants such as UV protection, flower coloration, and antimicrobial activity [PMID 11130659]. They also exhibit antioxidant and anticancer properties [PMID 12224601] [PMID 18645020]. Flavones Flavones are a class of flavonoid synthesized from flavanones as the direct biosynthetical precursor. Flavone formation in various tissues of a wide range of higher and lower plant species is catalyzed by the flavone synthase belong to the plant cytochrome P450 superfamily[PMID 18645020]. The flavones can be classified into several subgroups Based on (i) hydroxylation, (ii) O-methylation, (iii) C-methylation, (iv) isoprenylation, or (v) methylenedioxy substitutions. Flavones mostly occur as 7-O-glycosides, but substitution can be found at any other hydroxylated position also
